Cellular respiration > tricarboxylic acid cycle > succinate dehydrogenase complex > components > membrane-anchor component SDH3
Setaria viridis, MapMan bin assignment (PLAZA 5.0)

Identifier: 2.3.6.1.3
Parent bin: Cellular respiration > tricarboxylic acid cycle > succinate dehydrogenase complex > components

Genes assigned to this bin (2):
- Sevir.7G038300
- LOC117844405 (succinate dehydrogenase subunit 3-1, mitochondrial)
